pyrimidine ribonucleosides salvage II

Organism: Lactuca sativa
Source: LettuceCyc enzyme list, placed on PMN pathways by enzyme name (computationally predicted pathway/genome database)

Steps:
1. H+ + H2O + cytidine => uridine + ammonium (EC 3.5.4.5; CYTIDEAM2-RXN)
   enzyme: cytidine deaminase, encoded by LSAT_1_V5_GN_5_145481, LSAT_1_V5_GN_7_37501
2. uridine + H2O => D-ribofuranose + uracil (EC 3.2.2.3; URIDINE-NUCLEOSIDASE-RXN)
   enzyme: uridine nucleosidase, encoded by LSAT_1_V5_GN_2_22981, LSAT_1_V5_GN_1_48340

Genes (4): LSAT_1_V5_GN_5_145481, LSAT_1_V5_GN_7_37501, LSAT_1_V5_GN_2_22981, LSAT_1_V5_GN_1_48340

Identifier: PWY-6556
Pathway class: Pyrimidine Nucleotide Salvage; Pyrimidine Ribonucleoside Degradation
Part of: superpathway of pyrimidine ribonucleosides salvage
Evidence in the reference record: experimental

Summary (from the reference record of this pathway):
In plants, the pyrimidine nucleoside cytidine is first deaminated by cytidine deaminase to uridine [PMID 10024464, 10469156]. Uridine, also a pyrimidine nucleoside, is hydrolyzed by uridine nucleosidase to free the pyrimidine base uracil by removal of the sugar ribose group [PMID 19293370]. Both uracil and uridine can be scavenged to pyrimidine nucleotide via a salvage pathway. Alternatively, uracil can be further degraded to beta-alanine by releasing NH3 and CO2 in a three step reductive pathway (uracil degradation II (reductive)). Beta-alanine is a precursor of pentothenate and coenzyme A. In contrast, in E. coli and mammals, uridine is converted by uridine phosphorylase to the free uracil base and a phosphorylated ribose (pyrimidine ribonucleosides degradation I).
